A KEGG organism pathway
Organism: Qipengyuania flava (Prokaryotes > Bacteria > Alphaproteobacteria > Qipengyuania)
Projected from a reference pathway through KEGG orthologs, so not all of it need apply to this organism.

Reaction sequence 1 (genes listed for only part of it):
1. L-Leucine <=> 4-Methyl-2-oxopentanoate. L-Leucine + 2-Oxoglutarate <=> 4-Methyl-2-oxopentanoate + L-Glutamate (R01090, EC 2.6.1.42). Catalysed by branched-chain amino acid aminotransferase: CHH26_09745.
2. 4-Methyl-2-oxopentanoate + Enzyme N6-(lipoyl)lysine => [Dihydrolipoyllysine-residue (2-methylpropanoyl)transferase] S-(3-methylbutanoyl)dihydrolipoyllysine. 4-Methyl-2-oxopentanoate + Thiamin diphosphate <=> 3-Methyl-1-hydroxybutyl-ThPP + CO2 (R07601, EC 1.2.4.4). Catalysed by 2-oxoisovalerate dehydrogenase E1 component subunit alpha: CHH26_09270; 2-oxoisovalerate dehydrogenase E1 component subunit beta: CHH26_09265. Then: 3-Methyl-1-hydroxybutyl-ThPP + Enzyme N6-(lipoyl)lysine <=> [Dihydrolipoyllysine-residue (2-methylpropanoyl)transferase] S-(3-methylbutanoyl)dihydrolipoyllysine + Thiamin diphosphate (R07602, EC 1.2.4.4). Catalysed by 2-oxoisovalerate dehydrogenase E1 component subunit alpha: CHH26_09270; 2-oxoisovalerate dehydrogenase E1 component subunit beta: CHH26_09265.
3. [Dihydrolipoyllysine-residue (2-methylpropanoyl)transferase] S-(3-methylbutanoyl)dihydrolipoyllysine => 3-Methylbutanoyl-CoA + Enzyme N6-(dihydrolipoyl)lysine. 3-Methylbutanoyl-CoA + Enzyme N6-(dihydrolipoyl)lysine <=> CoA + [Dihydrolipoyllysine-residue (2-methylpropanoyl)transferase] S-(3-methylbutanoyl)dihydrolipoyllysine (R04097, EC 2.3.1.168). Catalysed by 2-oxoisovalerate dehydrogenase E2 component (dihydrolipoyl transacylase): CHH26_09260.
4. Enzyme N6-(dihydrolipoyl)lysine => Enzyme N6-(lipoyl)lysine. Enzyme N6-(dihydrolipoyl)lysine + NAD+ <=> Enzyme N6-(lipoyl)lysine + NADH + H+ (R07618, EC 1.8.1.4). Catalysed by dihydrolipoyl dehydrogenase: lpdA (CHH26_08255), lpdA (CHH26_06455).
5. From the product of step 3: 3-Methylbutanoyl-CoA => 3-Methylcrotonyl-CoA. 3-Methylbutanoyl-CoA + FAD <=> 3-Methylcrotonyl-CoA + FADH2 (R04095, EC 1.3.8.4, 1.3.8.7). Catalysed by acyl-CoA dehydrogenase: CHH26_14835, CHH26_04100, CHH26_04555, CHH26_05170, CHH26_02305, CHH26_03050; isovaleryl-CoA dehydrogenase: CHH26_15585, CHH26_00035.
6. 3-Methylcrotonyl-CoA => 3-Methylglutaconyl-CoA. ATP + 3-Methylcrotonyl-CoA + HCO3- <=> ADP + Orthophosphate + 3-Methylglutaconyl-CoA (R04138, EC 6.4.1.4). Catalysed by 3-methylcrotonyl-CoA carboxylase alpha subunit: CHH26_13535; 3-methylcrotonyl-CoA carboxylase beta subunit: CHH26_15580, CHH26_00030.
7. 3-Methylglutaconyl-CoA <=> (S)-3-Hydroxy-3-methylglutaryl-CoA. Reaction R02085. No gene is listed for this step.
8. (S)-3-Hydroxy-3-methylglutaryl-CoA => Acetoacetate. Reaction R01360. No gene is listed for this step.

Reaction sequence 2 (genes listed for only part of it):
1. Propanoyl-CoA => (S)-Methylmalonyl-CoA. ATP + Propanoyl-CoA + HCO3- <=> ADP + Orthophosphate + (S)-Methylmalonyl-CoA (R01859, EC 6.4.1.3). Catalysed by propionyl-CoA carboxylase alpha subunit: CHH26_09680; propionyl-CoA carboxylase beta subunit: CHH26_09730.
2. (S)-Methylmalonyl-CoA <=> (R)-Methylmalonyl-CoA. Reaction R02765. No gene is listed for this step.
3. (R)-Methylmalonyl-CoA <=> Succinyl-CoA (R00833, EC 5.4.99.2). Catalysed by methylmalonyl-CoA mutase: CHH26_09710.

Further reactions:
- L-Leucine <=> 4-Methyl-2-oxopentanoate. L-Leucine + H2O + NAD+ <=> 4-Methyl-2-oxopentanoate + Ammonia + NADH + H+ (R01088, EC 1.4.1.9). Catalysed by leucine dehydrogenase: CHH26_10605.
- 3-Methyl-2-oxobutanoic acid + Thiamin diphosphate => 2-Methyl-1-hydroxypropyl-ThPP. 3-Methyl-2-oxobutanoic acid + Thiamin diphosphate <=> 2-Methyl-1-hydroxypropyl-ThPP + CO2 (R07599, EC 1.2.4.4). Catalysed by 2-oxoisovalerate dehydrogenase E1 component subunit alpha: CHH26_09270; 2-oxoisovalerate dehydrogenase E1 component subunit beta: CHH26_09265.
- 2-Methyl-1-hydroxypropyl-ThPP + Enzyme N6-(lipoyl)lysine <=> [Dihydrolipoyllysine-residue (2-methylpropanoyl)transferase] S-(2-methylpropanoyl)dihydrolipoyllysine + Thiamin diphosphate (R07600, EC 1.2.4.4). Catalysed by 2-oxoisovalerate dehydrogenase E1 component subunit alpha: CHH26_09270; 2-oxoisovalerate dehydrogenase E1 component subunit beta: CHH26_09265.
- (S)-3-Methyl-2-oxopentanoic acid + Thiamin diphosphate => 2-Methyl-1-hydroxybutyl-ThPP. (S)-3-Methyl-2-oxopentanoic acid + Thiamin diphosphate <=> 2-Methyl-1-hydroxybutyl-ThPP + CO2 (R07603, EC 1.2.4.4). Catalysed by 2-oxoisovalerate dehydrogenase E1 component subunit alpha: CHH26_09270; 2-oxoisovalerate dehydrogenase E1 component subunit beta: CHH26_09265.
- Enzyme N6-(lipoyl)lysine + 2-Methyl-1-hydroxybutyl-ThPP => [Dihydrolipoyllysine-residue (2-methylpropanoyl)transferase] S-(2-methylbutanoyl)dihydrolipoyllysine + Thiamin diphosphate. 2-Methyl-1-hydroxybutyl-ThPP + Enzyme N6-(lipoyl)lysine <=> [Dihydrolipoyllysine-residue (2-methylpropanoyl)transferase] S-(2-methylbutanoyl)dihydrolipoyllysine + Thiamin diphosphate (R07604, EC 1.2.4.4). Catalysed by 2-oxoisovalerate dehydrogenase E1 component subunit alpha: CHH26_09270; 2-oxoisovalerate dehydrogenase E1 component subunit beta: CHH26_09265.
- [Dihydrolipoyllysine-residue (2-methylpropanoyl)transferase] S-(2-methylbutanoyl)dihydrolipoyllysine => (S)-2-Methylbutanoyl-CoA + Enzyme N6-(dihydrolipoyl)lysine. (S)-2-Methylbutanoyl-CoA + Enzyme N6-(dihydrolipoyl)lysine <=> CoA + [Dihydrolipoyllysine-residue (2-methylpropanoyl)transferase] S-(2-methylbutanoyl)dihydrolipoyllysine (R03174, EC 2.3.1.168). Catalysed by 2-oxoisovalerate dehydrogenase E2 component (dihydrolipoyl transacylase): CHH26_09260.
- (S)-2-Methylbutanoyl-CoA => 2-Methylbut-2-enoyl-CoA. (S)-2-Methylbutanoyl-CoA + Acceptor <=> 2-Methylbut-2-enoyl-CoA + Reduced acceptor (R03172, EC 1.3.8.7). Catalysed by acyl-CoA dehydrogenase: CHH26_14835, CHH26_04100, CHH26_04555, CHH26_05170, CHH26_02305, CHH26_03050.
- 2-Methylbut-2-enoyl-CoA => (2S,3S)-3-Hydroxy-2-methylbutanoyl-CoA. (2S,3S)-3-Hydroxy-2-methylbutanoyl-CoA <=> 2-Methylbut-2-enoyl-CoA + H2O (R04204, EC 4.2.1.17). Catalysed by enoyl-CoA hydratase: CHH26_13630.
- Acetyl-CoA <=> Acetoacetyl-CoA. 2 Acetyl-CoA <=> CoA + Acetoacetyl-CoA (R00238, EC 2.3.1.9). Catalysed by acetyl-CoA C-acetyltransferase: CHH26_12535, CHH26_00240, CHH26_00295, CHH26_09875, CHH26_04915, CHH26_04945, CHH26_05160, CHH26_07790.
- [Dihydrolipoyllysine-residue (2-methylpropanoyl)transferase] S-(2-methylpropanoyl)dihydrolipoyllysine => 2-Methylpropanoyl-CoA + Enzyme N6-(dihydrolipoyl)lysine. 2-Methylpropanoyl-CoA + Enzyme N6-(dihydrolipoyl)lysine <=> CoA + [Dihydrolipoyllysine-residue (2-methylpropanoyl)transferase] S-(2-methylpropanoyl)dihydrolipoyllysine (R02662, EC 2.3.1.168). Catalysed by 2-oxoisovalerate dehydrogenase E2 component (dihydrolipoyl transacylase): CHH26_09260.
- 2-Methylpropanoyl-CoA => 2-Methylprop-2-enoyl-CoA. 2-Methylpropanoyl-CoA + Acceptor <=> 2-Methylprop-2-enoyl-CoA + Reduced acceptor (R02661, EC 1.3.8.7). Catalysed by acyl-CoA dehydrogenase: CHH26_14835, CHH26_04100, CHH26_04555, CHH26_05170, CHH26_02305, CHH26_03050.
- 2-Methylprop-2-enoyl-CoA => (S)-3-Hydroxyisobutyryl-CoA. 2-Methylprop-2-enoyl-CoA + H2O <=> (S)-3-Hydroxyisobutyryl-CoA (R04224, EC 4.2.1.17). Catalysed by enoyl-CoA hydratase: CHH26_13630.
- (S)-3-Hydroxyisobutyrate <=> (S)-Methylmalonate semialdehyde. (S)-3-Hydroxyisobutyrate + NAD+ <=> (S)-Methylmalonate semialdehyde + NADH + H+ (R05066, EC 1.1.1.31). Catalysed by 3-hydroxyisobutyrate dehydrogenase: mmsB (CHH26_13635).
- (S)-Methylmalonate semialdehyde => Methylmalonate. (S)-Methylmalonate semialdehyde + NAD+ + H2O <=> Methylmalonate + NADH + H+ (R03869, EC 1.2.1.3). Catalysed by aldehyde dehydrogenase (NAD+): CHH26_14825.
- 3-Methylcrotonyl-CoA <=> 3-Hydroxyisovaleryl-CoA. 3-Hydroxyisovaleryl-CoA <=> 3-Methylcrotonyl-CoA + H2O (R04137, EC 4.2.1.17). Catalysed by enoyl-CoA hydratase: CHH26_13630.
- Acetoacetate <=> Acetoacetyl-CoA. Succinyl-CoA + Acetoacetate <=> Succinate + Acetoacetyl-CoA (R00410, EC 2.8.3.5). Catalysed by 3-oxoacid CoA-transferase subunit A: CHH26_03575; 3-oxoacid CoA-transferase subunit B: CHH26_03580.
- L-Valine <=> 3-Methyl-2-oxobutanoic acid. L-Valine + 2-Oxoglutarate <=> 3-Methyl-2-oxobutanoic acid + L-Glutamate (R01214, EC 2.6.1.42). Catalysed by branched-chain amino acid aminotransferase: CHH26_09745.
- L-Valine <=> 3-Methyl-2-oxobutanoic acid. L-Valine + H2O + NAD+ <=> 3-Methyl-2-oxobutanoic acid + Ammonia + NADH + H+ (R01434, EC 1.4.1.9). Catalysed by leucine dehydrogenase: CHH26_10605.
- 2-Methyl-3-oxopropanoate => Propanoyl-CoA. 2-Methyl-3-oxopropanoate + CoA + NAD+ <=> Propanoyl-CoA + CO2 + NADH + H+ (R00922, EC 1.2.1.27). Catalysed by malonate-semialdehyde dehydrogenase (acetylating) / methylmalonate-semialdehyde dehydrogenase: mmsA (CHH26_13595).
- L-Isoleucine <=> (S)-3-Methyl-2-oxopentanoic acid. L-Isoleucine + 2-Oxoglutarate <=> (S)-3-Methyl-2-oxopentanoic acid + L-Glutamate (R02199, EC 2.6.1.42). Catalysed by branched-chain amino acid aminotransferase: CHH26_09745.

The pathway described above: Valine, leucine and isoleucine degradation - Qipengyuania flava
KEGG pathway efv00280
Class: Metabolism > Amino acid metabolism
